Organism: Trifolium pratense
Source: MapMan bin assignment (PLAZA 5.0)

Genes assigned to this bin (3):
- TPR.G15677
- TPR.G3130
- TPR.G38639

MapMan bin: RNA processing > pre-mRNA splicing > spliceosome assembly and disassembly > RNA helicase activities > RNA helicase (Sub2)
Identifier: 16.2.7.1.1
Parent bin: RNA processing > pre-mRNA splicing > spliceosome assembly and disassembly > RNA helicase activities
